NAD metabolism in Roseburia intestinalis ERR2221171
Subsystem of AGORA2 Roseburia intestinalis ERR2221171, a genome-scale metabolic model of Roseburia intestinalis ERR2221171, version 2.01. It holds 17 reactions and 13 genes.

1. L-aspartate oxidase (ASPO1), EC 1.4.3.16
   L-aspartate + H2O + O2 → Hydrogen peroxide + Ammonium + Oxaloacetate  (cytosol)
   Genes: ERR2221171.contigs.RAST.CDS.2897
   MetaNetX MNXR81763

2. L-aspartate oxidase (ASPO5), EC 1.4.3.16
   L-aspartate + Fumarate → H+ + Iminoaspartate + Succinate  (cytosol)

3. quinolinate synthase (QULNS), EC 4.1.99.-
   Dihydroxyacetone phosphate + Iminoaspartate → 2 H2O + phosphate + quinolinate(2-)  (cytosol)
   Genes: ERR2221171.contigs.RAST.CDS.2898
   MetaNetX MNXR84092

4. Nicotinate-Nucleotide Diphosphorylase (Carboxylating) (NNDPR), EC 2.4.2.19
   2 H+ + 5-Phospho-alpha-D-ribose 1-diphosphate + quinolinate(2-) → CO2 + Nicotinate D-ribonucleotide + Diphosphate  (cytosol)
   Genes: ERR2221171.contigs.RAST.CDS.2896
   Rhea 12736; KEGG R03348; MetaNetX MNXR101980

5. Nicotinate-Nucleotide Adenylyltransferase (NNATr), EC 2.7.7.1, 2.7.7.18
   ATP + H+ + Nicotinate D-ribonucleotide → Deamino-NAD+ + Diphosphate  (cytosol)
   Genes: ERR2221171.contigs.RAST.CDS.2860
   Rhea 22863; KEGG R03005; MetaNetX MNXR101978

6. NAD synthase (nh3) (NADS1), EC 6.3.1.5, 6.3.5.1
   ATP + Deamino-NAD+ + Ammonium → AMP + H+ + NAD+ + Diphosphate  (cytosol)
   Genes: ERR2221171.contigs.RAST.CDS.1494 or ERR2221171.contigs.RAST.CDS.3003
   Rhea 21191; KEGG R00189; MetaNetX MNXR101897

7. NAD Synthase (Glutamine-Hydrolysing) (NADS2), EC 6.3.5.1
   ATP + Deamino-NAD+ + L-glutamine + H2O → AMP + L-glutamate + H+ + NAD+ + Diphosphate  (cytosol)
   Genes: ERR2221171.contigs.RAST.CDS.1494
   Rhea 24387; KEGG R00257; MetaNetX MNXR97678

8. Nicotinate-nucleotide dimethylbenzimidazole phosphoribosyltransferase (NNDMBRT), EC 2.4.2.21
   5,6-Dimethylbenzimidazole + Nicotinate D-ribonucleotide → N1-(5-Phospho-alpha-D-ribosyl)-5,6-dimethylbenzimidazole + H+ + Nicotinate  (cytosol)
   Genes: ERR2221171.contigs.RAST.CDS.2048
   MetaNetX MNXR3837

9. NAPRTase (NAPRT), EC 2.4.2.11
   H+ + Nicotinate + 5-Phospho-alpha-D-ribose 1-diphosphate → Nicotinate D-ribonucleotide + Diphosphate  (cytosol)
   Genes: ERR2221171.contigs.RAST.CDS.3229
   MetaNetX MNXR101910

10. Nicotinate D-Ribonucleotide Phosphohydrolase (NT5C), EC 3.1.3.-, 3.1.3.5
   H2O + Nicotinate D-ribonucleotide → Nicotinate D-ribonucleoside + phosphate  (cytosol)
   Genes: ERR2221171.contigs.RAST.CDS.3723
   Rhea 30938; KEGG R03346; MetaNetX MNXR102027

11. nucleotide phosphatase (NP1_r), EC 2.4.2.1
   H+ + Nicotinate + alpha-D-Ribose 1-phosphate ⇌ Nicotinate D-ribonucleoside + phosphate  (cytosol)
   Genes: ERR2221171.contigs.RAST.CDS.1152
   MetaNetX MNXR3856

12. L-aspartate oxidase (ASPO6), EC 1.4.3.16
   L-aspartate + O2 → Hydrogen peroxide + H+ + Iminoaspartate  (cytosol)
   Genes: ERR2221171.contigs.RAST.CDS.2897
   MetaNetX MNXR81767

13. NAD Kinase (NADK), EC 2.7.1.23
   ATP + NAD+ → ADP + H+ + NADP+  (cytosol)
   Genes: ERR2221171.contigs.RAST.CDS.3181
   Rhea 18632; KEGG R00104; MetaNetX MNXR101882

14. NAD kinase (dTTP) (NADK2), EC 2.7.1.23
   dTTP + NAD+ → dTDP + H+ + NADP+  (cytosol)
   Genes: ERR2221171.contigs.RAST.CDS.3181
   MetaNetX MNXR94325

15. Purine-Nucleoside Phosphorylase (PNP), EC 2.4.2.-, 2.4.2.1
   phosphate + N-Ribosylnicotinamide ⇌ H+ + Nicotinamide + alpha-D-Ribose 1-phosphate  (cytosol)
   Genes: ERR2221171.contigs.RAST.CDS.1152
   KEGG R02294; MetaNetX MNXR103048

16. Nicotinamide Ribotide (NMN) Synthetase (NMNS), EC 2.4.2.12
   H+ + Nicotinamide + 5-Phospho-alpha-D-ribose 1-diphosphate → NMN + Diphosphate  (cytosol)
   Genes: ERR2221171.contigs.RAST.CDS.3005
   Rhea 16152; KEGG R01271; MetaNetX MNXR101911

17. nicotinamidase (NNAM), EC 3.5.1.19
   H2O + Nicotinamide → Nicotinate + Ammonium  (cytosol)
   Genes: ERR2221171.contigs.RAST.CDS.3007
   MetaNetX MNXR83458

Genes: ERR2221171.contigs.RAST.CDS.2897, ERR2221171.contigs.RAST.CDS.3181, ERR2221171.contigs.RAST.CDS.1494, ERR2221171.contigs.RAST.CDS.3003, ERR2221171.contigs.RAST.CDS.3229, ERR2221171.contigs.RAST.CDS.3005, ERR2221171.contigs.RAST.CDS.3007, ERR2221171.contigs.RAST.CDS.2860, ERR2221171.contigs.RAST.CDS.2048, ERR2221171.contigs.RAST.CDS.2896, ERR2221171.contigs.RAST.CDS.1152, ERR2221171.contigs.RAST.CDS.3723, ERR2221171.contigs.RAST.CDS.2898